Taurine and hypotaurine metabolism - Gimesia panareensis
KEGG pathway gpn00430
Organism: Gimesia panareensis (Prokaryotes > Bacteria > Planctomycetota > Gimesia)
Derived from the reference map by orthology, which does not show that the pathway is active here.
Class: Metabolism > Metabolism of other amino acids

Phosphate acetyltransferase-acetate kinase pathway, acetyl-CoA => acetate (module M00579, complete in this genome)
Step 1: Acetyl-CoA <=> Acetyl phosphate. Acetyl-CoA + Orthophosphate <=> CoA + Acetyl phosphate (R00230, EC 2.3.1.8). Catalysed by putative phosphotransacetylase: pduL (Pan110_52620).
Step 2: Acetyl phosphate <=> Acetate. ATP + Acetate <=> ADP + Acetyl phosphate (R00315, EC 2.7.2.1). Catalysed by acetate kinase: ackA (Pan110_52590).

Further reactions
- L-Cysteate => Taurine. L-Cysteate <=> Taurine + CO2 (R01682, EC 4.1.1.15). Catalysed by glutamate decarboxylase: gadB (Pan110_58200).
- Taurine => 5-L-Glutamyl-taurine. (5-L-Glutamyl)-peptide + Taurine <=> Peptide + 5-L-Glutamyl-taurine (R01687, EC 2.3.2.2). Catalysed by gamma-glutamyltranspeptidase / glutathione hydrolase: ggt (Pan110_58460).
- L-Alanine <=> Pyruvate. L-Alanine + NAD+ + H2O <=> Pyruvate + Ammonia + NADH + H+ (R00396, EC 1.4.1.1). Catalysed by alanine dehydrogenase: ald (Pan110_07000).
- 3-Sulfino-L-alanine => Hypotaurine. 3-Sulfino-L-alanine <=> Hypotaurine + CO2 (R02466, EC 4.1.1.15). Catalysed by glutamate decarboxylase: gadB.

Modules complete in this genome
- Phosphate acetyltransferase-acetate kinase pathway, acetyl-CoA => acetate (M00579)
